Dimethylallyl diphosphate biosynthesis in Caminicella sporogenes DSM 14501

Class: Isoprenoid biosynthesis. Proteins placed by automatic annotation (unreviewed entries).

Sub-pathway: dimethylallyl diphosphate from (2E)-4-hydroxy-3-methylbutenyl diphosphate
Step 1 of 1: 4-hydroxy-3-methylbut-2-enyl diphosphate reductase (EC 1.17.7.4). Genes: ispH (SAMN02745883_00076, A0A1M6L588)
  dimethylallyl diphosphate + 2 oxidized [2Fe-2S]-[ferredoxin] + H2O = (2E)-4-hydroxy-3-methylbut-2-enyl diphosphate + 2 reduced [2Fe-2S]-[ferredoxin] + 2 H(+) [RHEA:24825]
  isopentenyl diphosphate + 2 oxidized [2Fe-2S]-[ferredoxin] + H2O = (2E)-4-hydroxy-3-methylbut-2-enyl diphosphate + 2 reduced [2Fe-2S]-[ferredoxin] + 2 H(+) [RHEA:24488]
